Serine biosynthesis in Thermomonospora curvata DSM 43183

Genome GCF_000024385.1 (Actinomycetota); 4 of 4 orthologous groups present.

- SerA, Phosphoglycerate dehydrogenase (COG0111; EC 1.1.1.95): TCUR_RS17475 (WP_012853865.1, 531 aa)
  (2R)-3-phosphoglycerate + NAD(+) = 3-phosphooxypyruvate + NADH + H(+)
- SerC, Phosphoserine aminotransferase (COG1932; EC 2.6.1.52): TCUR_RS04095 (WP_012851206.1, 370 aa)
  (1) O-phospho-L-serine + 2-oxoglutarate = 3-phosphooxypyruvate + L-glutamate. (2) 4-(phosphooxy)-L-threonine + 2-oxoglutarate = (R)-3-hydroxy-2-oxo-4-phosphooxybutanoate + L-glutamate
- SerB, Phosphoserine phosphatase (COG0560; EC 3.1.3.3): TCUR_RS21875 (WP_012854756.1, 290 aa), TCUR_RS23640 (WP_012855119.1, 403 aa)
  (1) O-phospho-L-serine + H2O = L-serine + phosphate. (2) O-phospho-D-serine + H2O = D-serine + phosphate
- GlyA, Glycine/serine hydroxymethyltransferase (COG0112; EC 2.1.2.1): TCUR_RS16500 (WP_012853673.1, 445 aa), TCUR_RS18930 (WP_012854161.1, 420 aa)
  (6R)-5,10-methylene-5,6,7,8-tetrahydrofolate + glycine + H2O = (6S)-5,6,7,8-tetrahydrofolate + L-serine
